Organism: Duganella fentianensis. Proteins placed by automatic annotation (unreviewed entries).

Member: gamma-glutamyltransferase (EC 2.3.2.2); glutathione gamma-glutamate hydrolase (EC 3.4.19.13). Genes: ggt (GTP23_18045, A0A845I6B1)
  an N-terminal (5-L-glutamyl)-[peptide] + an alpha-amino acid = 5-L-glutamyl amino acid + an N-terminal L-alpha-aminoacyl-[peptide] [RHEA:23904]
  glutathione + H2O = L-cysteinylglycine + L-glutamate [RHEA:28807]
  an S-substituted glutathione + H2O = an S-substituted L-cysteinylglycine + L-glutamate [RHEA:59468]
Member: glutathione gamma-glutamate hydrolase (EC 3.4.19.13); gamma-glutamyltransferase (EC 2.3.2.2). Genes: ggt (GTP23_20105, A0A845I5G5)
  glutathione + H2O = L-cysteinylglycine + L-glutamate [RHEA:28807]
  an N-terminal (5-L-glutamyl)-[peptide] + an alpha-amino acid = 5-L-glutamyl amino acid + an N-terminal L-alpha-aminoacyl-[peptide] [RHEA:23904]
  an S-substituted glutathione + H2O = an S-substituted L-cysteinylglycine + L-glutamate [RHEA:59468]

Pathway: glutathione metabolism (sulfur metabolism) in Duganella fentianensis.
